N(7)-methylguanine-tRNA biosynthesis in Candidatus Campylobacter infans

Class: tRNA modification. Proteins placed by automatic annotation (unreviewed entries).

Member: tRNA (guanine(46)-N(7))-methyltransferase (EC 2.1.1.33). Genes: trmI (CINF_0695, A0A7H9CGK0)
  guanosine(46) in tRNA + S-adenosyl-L-methionine = N(7)-methylguanosine(46) in tRNA + S-adenosyl-L-homocysteine [RHEA:42708]
